Propanoate metabolism in unclassified Parabacteroides (metagenomic species pangenome msp_0316)
Subsystem of Gut microbiome atlas model msp_0316, a genome-scale metabolic model of unclassified Parabacteroides (metagenomic species pangenome msp_0316). It holds 7 reactions.
The model file names no subsystems; reactions are grouped by the subsystem or pathway that their identifiers have in BiGG, VMH, KEGG or MetaCyc, so a group may be only a fragment of its pathway.

1. Propinol adenylate:CoA ligase (AMP-forming) (rxn00675), EC 6.2.1.1, 6.2.1.17
   CoA + Propionyladenylate → AMP + Propionyl-CoA  (cytosol)

2. acetyl-CoA:phosphate acetyltransferase (rxn00670), EC 2.3.1.8
   Phosphate + H+ + Propionyl-CoA ⇌ CoA + Propionyl phosphate  (cytosol)

3. Propanoyl-CoA:(acceptor) 2,3-oxidoreductase (rxn06691), EC 1.3.99.3
   Propionyl-CoA + Electron-transferring flavoprotein ⇌ Acrylyl-CoA + Reduced electron-transferring flavoprotein  (cytosol)

4. 2-oxobutanoate:ferredoxin 2-oxidoreductase (CoA-propanoylating) (rxn14178), EC 1.2.7.1, 1.2.7.2
   CoA + 2-Oxobutyrate + 2 Oxidizedferredoxin ⇌ CO2 + 2 H+ + Propionyl-CoA + 2 Reducedferredoxin  (cytosol)

5. Propanoate:CoA ligase (AMP-forming) (rxn00986), EC 6.2.1.1, 6.2.1.17
   PPi + Propionyladenylate → ATP + H+ + Propionate  (cytosol)

6. aldose reductase (methylglyoxal) (rxn01832), EC 1.1.1.-
   NADPH + H+ + 2-Oxopropanal → NADP + Acetol  (cytosol)

7. Acetyl-CoA:formate C-acetyltransferase (rxn04794), EC 2.3.1.54
   CoA + 2-Oxobutyrate → Formate + Propionyl-CoA  (cytosol)